Pentose phosphate pathway in Geoglobus acetivorans SBH6

Genome GCA_000789255.1 (Euryarchaeota); 1 of 8 orthologous groups present.

- RpiA, Ribose 5-phosphate isomerase A (COG0120; EC 5.3.1.6): GACE_1551 (AIY90586.1, 222 aa)
Not found in this genome: Zwf (COG0364), Pgl (COG0363), Gnd (COG0362), Rpe (COG0036), RpiB (COG0698), TktA (COG0021), TalB (COG0176)
